A KEGG organism pathway
Organism: Hominenteromicrobium mulieris (Prokaryotes > Bacteria > Clostridia > Hominenteromicrobium)
The steps and any description are KEGG's general ones. This genome's genes are matched to them by orthology.
Only part of this genome's gene assignments is listed here.

[Genes]
rplA (ACI0CA_12635): large subunit ribosomal protein L1 [K02863]
rplJ (ACI0CA_12630): large subunit ribosomal protein L10 [K02864]
rplK (ACI0CA_12640): large subunit ribosomal protein L11 [K02867]
rplN (ACI0CA_15575): large subunit ribosomal protein L14 [K02874]
rplO (ACI0CA_15530): large subunit ribosomal protein L15 [K02876]
rplP (ACI0CA_15590): large subunit ribosomal protein L16 [K02878]
rplQ (ACI0CA_15475): large subunit ribosomal protein L17 [K02879]
rplR (ACI0CA_15545): large subunit ribosomal protein L18 [K02881]
rplT (ACI0CA_08350): large subunit ribosomal protein L20 [K02887]
rplU (ACI0CA_07975): large subunit ribosomal protein L21 [K02888]
rplV (ACI0CA_15600): large subunit ribosomal protein L22 [K02890]
rplW (ACI0CA_15615): large subunit ribosomal protein L23 [K02892]
rplX (ACI0CA_15570): large subunit ribosomal protein L24 [K02895]
rpmA (ACI0CA_07965): large subunit ribosomal protein L27 [K02899]
rpmB (ACI0CA_11195): large subunit ribosomal protein L28 [K02902]
rpmC (ACI0CA_15585): large subunit ribosomal protein L29 [K02904]
rplC (ACI0CA_15625): large subunit ribosomal protein L3 [K02906]
rpmD (ACI0CA_15535): large subunit ribosomal protein L30 [K02907]
rpmE (ACI0CA_06175): large subunit ribosomal protein L31 [K02909]
rpmF (ACI0CA_11350): large subunit ribosomal protein L32 [K02911]
rpmG (ACI0CA_12655): large subunit ribosomal protein L33 [K02913]
rpmH (ACI0CA_15775): large subunit ribosomal protein L34 [K02914]
rpmI (ACI0CA_08355): large subunit ribosomal protein L35 [K02916]
rpmJ (ACI0CA_15500): large subunit ribosomal protein L36 [K02919]
rplE (ACI0CA_15565): large subunit ribosomal protein L5 [K02931]
rplF (ACI0CA_15550): 50S ribosomal protein L6 [K02933]
rplL (ACI0CA_12625): large subunit ribosomal protein L7/L12 [K02935]
rplI (ACI0CA_11470): large subunit ribosomal protein L9 [K02939]
rpsK (ACI0CA_15490): small subunit ribosomal protein S11 [K02948]
rpsL (ACI0CA_06215): small subunit ribosomal protein S12 [K02950]
rpsM (ACI0CA_15495): small subunit ribosomal protein S13 [K02952]
rpsO (ACI0CA_15370): small subunit ribosomal protein S15 [K02956]
rpsP (ACI0CA_14440): small subunit ribosomal protein S16 [K02959]
rpsQ (ACI0CA_15580): small subunit ribosomal protein S17 [K02961]
rpsR (ACI0CA_08655): small subunit ribosomal protein S18 [K02963]
rpsS (ACI0CA_15605): small subunit ribosomal protein S19 [K02965]
rpsB (ACI0CA_08535): small subunit ribosomal protein S2 [K02967]
rpsU (ACI0CA_11585): small subunit ribosomal protein S21 [K02970]
rpsC (ACI0CA_15595): small subunit ribosomal protein S3 [K02982]
rpsD (ACI0CA_15485): small subunit ribosomal protein S4 [K02986]
rpsE (ACI0CA_15540): small subunit ribosomal protein S5 [K02988]
rpsG (ACI0CA_06220): small subunit ribosomal protein S7 [K02992]
rpsH (ACI0CA_15555): small subunit ribosomal protein S8 [K02994]
rpsI (ACI0CA_00140): small subunit ribosomal protein S9 [K02996]

The pathway described above: Ribosome - Hominenteromicrobium mulieris
KEGG pathway hmb03010
Class: Genetic Information Processing > Translation
